Pathway: Purine metabolism - Bordetella parapertussis 12822
KEGG pathway bpa00230
Organism: Bordetella parapertussis 12822 (Prokaryotes > Bacteria > Betaproteobacteria > Bordetella)
Genes are placed on KEGG's reference pathway by orthology. The organism may not use every step.
Class: Metabolism > Nucleotide metabolism

[De novo purine biosynthesis, PRPP + glutamine => IMP (module M00048, complete in this genome)]
(1) 5-Phospho-alpha-D-ribose 1-diphosphate + L-Glutamine => 5-Phosphoribosylamine. 5-Phosphoribosylamine + Diphosphate + L-Glutamate <=> L-Glutamine + 5-Phospho-alpha-D-ribose 1-diphosphate + H2O (R01072, EC 2.4.2.14). Catalysed by amidophosphoribosyltransferase: purF (BPP1522).
(2) 5-Phosphoribosylamine => 5'-Phosphoribosylglycinamide. ATP + 5-Phosphoribosylamine + Glycine <=> ADP + Orthophosphate + 5'-Phosphoribosylglycinamide (R04144, EC 6.3.4.13). Catalysed by phosphoribosylamine---glycine ligase: purD (BPP2421).
(3) 5'-Phosphoribosylglycinamide => 5'-Phosphoribosyl-N-formylglycinamide. 10-Formyltetrahydrofolate + 5'-Phosphoribosylglycinamide <=> Tetrahydrofolate + 5'-Phosphoribosyl-N-formylglycinamide (R04325, EC 2.1.2.2). Catalysed by phosphoribosylglycinamide formyltransferase 1: purN (BPP1986). Alternatively: Formate + ATP + 5'-Phosphoribosylglycinamide <=> ADP + Orthophosphate + 5'-Phosphoribosyl-N-formylglycinamide (R06974, EC 6.3.1.21). Catalysed by phosphoribosylglycinamide formyltransferase 2: purT (BPP4027).
(4) 5'-Phosphoribosyl-N-formylglycinamide => 2-(Formamido)-N1-(5'-phosphoribosyl)acetamidine. ATP + 5'-Phosphoribosyl-N-formylglycinamide + L-Glutamine + H2O <=> ADP + Orthophosphate + 2-(Formamido)-N1-(5'-phosphoribosyl)acetamidine + L-Glutamate (R04463, EC 6.3.5.3). Catalysed by phosphoribosylformylglycinamidine synthase: purL (BPP1242).
(5) 2-(Formamido)-N1-(5'-phosphoribosyl)acetamidine => Aminoimidazole ribotide. ATP + 2-(Formamido)-N1-(5'-phosphoribosyl)acetamidine <=> ADP + Orthophosphate + Aminoimidazole ribotide (R04208, EC 6.3.3.1). Catalysed by phosphoribosylformylglycinamidine cyclo-ligase: purM (BPP3625).
(6) Aminoimidazole ribotide => 5-Carboxyamino-1-(5-phospho-D-ribosyl)imidazole. ATP + Aminoimidazole ribotide + HCO3- <=> ADP + Orthophosphate + 5-Carboxyamino-1-(5-phospho-D-ribosyl)imidazole (R07404, EC 6.3.4.18). Catalysed by 5-(carboxyamino)imidazole ribonucleotide synthase: purK (BPP1199).
(7) 5-Carboxyamino-1-(5-phospho-D-ribosyl)imidazole <=> 1-(5-Phospho-D-ribosyl)-5-amino-4-imidazolecarboxylate (R07405, EC 5.4.99.18). Catalysed by 5-(carboxyamino)imidazole ribonucleotide mutase: purE (BPP1198).
(8) 1-(5-Phospho-D-ribosyl)-5-amino-4-imidazolecarboxylate <=> 1-(5'-Phosphoribosyl)-5-amino-4-(N-succinocarboxamide)-imidazole. ATP + 1-(5-Phospho-D-ribosyl)-5-amino-4-imidazolecarboxylate + L-Aspartate <=> ADP + Orthophosphate + 1-(5'-Phosphoribosyl)-5-amino-4-(N-succinocarboxamide)-imidazole (R04591, EC 6.3.2.6). Catalysed by phosphoribosylaminoimidazole-succinocarboxamide synthase: purC (BPP1194).
(9) 1-(5'-Phosphoribosyl)-5-amino-4-(N-succinocarboxamide)-imidazole <=> 1-(5'-Phosphoribosyl)-5-amino-4-imidazolecarboxamide. 1-(5'-Phosphoribosyl)-5-amino-4-(N-succinocarboxamide)-imidazole <=> Fumarate + 1-(5'-Phosphoribosyl)-5-amino-4-imidazolecarboxamide (R04559, EC 4.3.2.2). Catalysed by adenylosuccinate lyase: purB (BPP2506).
(10) 1-(5'-Phosphoribosyl)-5-amino-4-imidazolecarboxamide => 1-(5'-Phosphoribosyl)-5-formamido-4-imidazolecarboxamide. 10-Formyltetrahydrofolate + 1-(5'-Phosphoribosyl)-5-amino-4-imidazolecarboxamide <=> Tetrahydrofolate + 1-(5'-Phosphoribosyl)-5-formamido-4-imidazolecarboxamide (R04560, EC 2.1.2.3). Catalysed by phosphoribosylaminoimidazolecarboxamide formyltransferase / IMP cyclohydrolase: purH (BPP3566).
(11) 1-(5'-Phosphoribosyl)-5-formamido-4-imidazolecarboxamide <=> IMP. IMP + H2O <=> 1-(5'-Phosphoribosyl)-5-formamido-4-imidazolecarboxamide (R01127, EC 3.5.4.10). Catalysed by phosphoribosylaminoimidazolecarboxamide formyltransferase / IMP cyclohydrolase: purH.

[Guanine ribonucleotide biosynthesis, IMP => GDP,GTP (module M00050, complete in this genome)]
(1) IMP => Xanthosine 5'-phosphate. IMP + NAD+ + H2O <=> Xanthosine 5'-phosphate + NADH + H+ (R01130, EC 1.1.1.205). Catalysed by IMP dehydrogenase: guaB (BPP1258).
(2) Xanthosine 5'-phosphate => GMP. ATP + Xanthosine 5'-phosphate + Ammonia <=> AMP + Diphosphate + GMP (R01230, EC 6.3.5.2). Catalysed by GMP synthase (glutamine-hydrolysing): guaA (BPP1259). Alternatively: ATP + Xanthosine 5'-phosphate + L-Glutamine + H2O <=> AMP + Diphosphate + GMP + L-Glutamate (R01231, EC 6.3.5.2). Catalysed by GMP synthase (glutamine-hydrolysing): guaA.
(3) GMP <=> GDP. ATP + GMP <=> ADP + GDP (R00332, EC 2.7.4.8). Catalysed by guanylate kinase: gmK (BPP3005).
(4) GDP <=> GTP. ATP + GDP <=> ADP + GTP (R00330, EC 2.7.4.6). Catalysed by nucleoside-diphosphate kinase: ndk (BPP2858).

[Adenine ribonucleotide biosynthesis, IMP => ADP,ATP (module M00049, complete in this genome)]
(1) IMP => N6-(1,2-Dicarboxyethyl)-AMP. GTP + IMP + L-Aspartate <=> GDP + Orthophosphate + N6-(1,2-Dicarboxyethyl)-AMP (R01135, EC 6.3.4.4). Catalysed by adenylosuccinate synthase: purA (BPP2844).
(2) N6-(1,2-Dicarboxyethyl)-AMP => AMP. N6-(1,2-Dicarboxyethyl)-AMP <=> Fumarate + AMP (R01083, EC 4.3.2.2). Catalysed by adenylosuccinate lyase: purB.
(3) AMP <=> ADP. ATP + AMP <=> 2 ADP (R00127, EC 2.7.4.3). Catalysed by adenylate kinase: adK (BPP2560).
(4) ADP <=> ATP. ATP + NDP <=> ADP + Nucleoside triphosphate (R00331, EC 2.7.4.6). Catalysed by nucleoside-diphosphate kinase: ndk.

[Deoxyribonucleotide biosynthesis, ADP/GDP/CDP/UDP => dATP/dGTP/dCTP/dUTP (module M00053, complete in this genome)]
(1) ADP => dADP. dADP + Thioredoxin disulfide + H2O <=> Thioredoxin + ADP (R02017, EC 1.17.4.1). Catalysed by ribonucleoside-diphosphate reductase alpha chain: nrdA (BPP3903); ribonucleoside-diphosphate reductase beta chain: nrdB (BPP3904).
(2) dADP <=> dATP. ATP + dADP <=> ADP + dATP (R01137, EC 2.7.4.6). Catalysed by nucleoside-diphosphate kinase: ndk.
(3) New starting compound: GDP => dGDP. dGDP + Thioredoxin disulfide + H2O <=> GDP + Thioredoxin (R02019, EC 1.17.4.1). Catalysed by ribonucleoside-diphosphate reductase alpha chain: nrdA; ribonucleoside-diphosphate reductase beta chain: nrdB.
(4) dGDP <=> dGTP. ATP + dGDP <=> ADP + dGTP (R01857, EC 2.7.4.6). Catalysed by nucleoside-diphosphate kinase: ndk.
(5) New starting compound: CDP => dCDP. dCDP + Thioredoxin disulfide + H2O <=> Thioredoxin + CDP (R02024, EC 1.17.4.1). Catalysed by ribonucleoside-diphosphate reductase alpha chain: nrdA; ribonucleoside-diphosphate reductase beta chain: nrdB.
(6) dCDP => dCTP. ATP + dCDP <=> ADP + dCTP (R02326, EC 2.7.4.6). Catalysed by nucleoside-diphosphate kinase: ndk.
(7) New starting compound: UDP => dUDP. dUDP + Thioredoxin disulfide + H2O <=> Thioredoxin + UDP (R02018, EC 1.17.4.1). Catalysed by ribonucleoside-diphosphate reductase alpha chain: nrdA; ribonucleoside-diphosphate reductase beta chain: nrdB.
(8) dUDP => dUTP. ATP + dUDP <=> ADP + dUTP (R02331, EC 2.7.4.6). Catalysed by nucleoside-diphosphate kinase: ndk.

[Adenine ribonucleotide degradation, AMP => Urate (module M00958, partly present)]
(1) AMP => IMP. Reaction R00181. No gene is listed for this step.
(2) IMP => Inosine. IMP + H2O <=> Inosine + Orthophosphate (R01126, EC 3.1.3.5). Catalysed by 5'-nucleotidase: BPP0431; 5'/3'-nucleotidase: surE (BPP3057).
(3) From the substrate of step 1: AMP => Adenosine. AMP + H2O <=> Adenosine + Orthophosphate (R00183, EC 3.1.3.5). Catalysed by 5'-nucleotidase: BPP0431; 5'/3'-nucleotidase: surE.
(4) Adenosine => Inosine. Adenosine + H2O <=> Inosine + Ammonia (R01560, EC 3.5.4.4). Catalysed by purine-nucleoside/S-methyl-5'-thioadenosine phosphorylase / adenosine deaminase: BPP3197.
(5) Inosine <=> Hypoxanthine. Inosine + Orthophosphate <=> Hypoxanthine + alpha-D-Ribose 1-phosphate (R01863, EC 2.4.2.1). Catalysed by purine-nucleoside/S-methyl-5'-thioadenosine phosphorylase / adenosine deaminase: BPP3197.
(6) Hypoxanthine => Xanthine. Reaction R01768 or R01769. No gene is listed for this step.
(7) Xanthine => Urate. Reaction R02103 or R02107. No gene is listed for this step.

[Guanine ribonucleotide degradation, GMP => Urate (module M00959, partly present)]
(1) GMP => Guanosine. GMP + H2O <=> Guanosine + Orthophosphate (R01227, EC 3.1.3.5). Catalysed by 5'-nucleotidase: BPP0431; 5'/3'-nucleotidase: surE.
(2) Guanosine <=> Guanine. Guanosine + Orthophosphate <=> Guanine + alpha-D-Ribose 1-phosphate (R02147, EC 2.4.2.1). Catalysed by purine-nucleoside/S-methyl-5'-thioadenosine phosphorylase / adenosine deaminase: BPP3197.
(3) Guanine => Xanthine. Guanine + H2O <=> Xanthine + Ammonia (R01676, EC 3.5.4.3). Catalysed by guanine deaminase: BPP0953.
(4) Xanthine => Urate. Reaction R02103 or R02107. No gene is listed for this step.

[Further reactions]
  (S)-Allantoin <=> Allantoate. (S)-Allantoin + H2O <=> Allantoate (R02425, EC 3.5.2.5). Catalysed by allantoinase: BPP0688.
  D-Ribose 5-phosphate => 5-Phospho-alpha-D-ribose 1-diphosphate. ATP + D-Ribose 5-phosphate <=> AMP + 5-Phospho-alpha-D-ribose 1-diphosphate (R01049, EC 2.7.6.1). Catalysed by ribose-phosphate pyrophosphokinase: prsA (BPP0817).
  1-(5'-Phosphoribosyl)-5-amino-4-imidazolecarboxamide <=> 5-Amino-4-imidazolecarboxyamide. 1-(5'-Phosphoribosyl)-5-amino-4-imidazolecarboxamide + Diphosphate <=> 5-Amino-4-imidazolecarboxyamide + 5-Phospho-alpha-D-ribose 1-diphosphate (R04378, EC 2.4.2.7). Catalysed by adenine phosphoribosyltransferase: apt (BPP4020).
  AMP => Adenine. AMP + H2O <=> Adenine + D-Ribose 5-phosphate (R00182, EC 3.2.2.4). Catalysed by AMP nucleosidase: amn (BPP3000).
  Adenine => Hypoxanthine. Adenine + H2O <=> Hypoxanthine + Ammonia (R01244, EC 3.5.4.2). Catalysed by adenine deaminase: add (BPP1038).
  dAMP <=> dADP. ATP + dAMP <=> ADP + dADP (R01547, EC 2.7.4.3). Catalysed by adenylate kinase: adK.
  dAMP <=> Deoxyadenosine. dAMP + H2O <=> Deoxyadenosine + Orthophosphate (R02088, EC 3.1.3.5). Catalysed by 5'-nucleotidase: BPP0431; 5'/3'-nucleotidase: surE.
  AMP <=> Adenine. AMP + Diphosphate <=> Adenine + 5-Phospho-alpha-D-ribose 1-diphosphate (R00190, EC 2.4.2.7). Catalysed by adenine phosphoribosyltransferase: apt.
  Adenosine <=> AMP. ATP + Adenosine <=> ADP + AMP (R00185, EC 2.7.1.20). Catalysed by adenosine kinase: BPP3913.
  Adenosine <=> Adenine. Adenosine + Orthophosphate <=> Adenine + alpha-D-Ribose 1-phosphate (R01561, EC 2.4.2.1). Catalysed by purine-nucleoside/S-methyl-5'-thioadenosine phosphorylase / adenosine deaminase: BPP3197.
  Xanthosine 5'-phosphate => Xanthosine. Xanthosine 5'-phosphate + H2O <=> Xanthosine + Orthophosphate (R02719, EC 3.1.3.5). Catalysed by 5'-nucleotidase: BPP0431; 5'/3'-nucleotidase: surE.
  (S)-Ureidoglycolate <=> Urea + Glyoxylate. (S)-Ureidoglycolate <=> Glyoxylate + Urea (R00776, EC 4.3.2.3). Catalysed by ureidoglycolate lyase: allA (BPP0689).
  Urea => HCO3- + Ammonia. Urea + 2 H2O <=> HCO3- + 2 Ammonia (R13420, EC 3.5.1.5). Catalysed by urease subunit alpha: ureC (BPP3855); urease subunit beta: ureB (BPP3856); urease subunit gamma: ureA (BPP3858).
  Oxamate => Oxalate + Ammonia. Oxamate + H2O <=> Oxalate + Ammonia (R11617, EC 3.5.1.126). Catalysed by oxamate amidohydrolase: ggt (BPP0885).
  P1,P4-Bis(5'-adenosyl)tetraphosphate => ADP. P1,P4-Bis(5'-adenosyl)tetraphosphate + H2O <=> 2 ADP (R00125, EC 3.6.1.41). Catalysed by bis(5'-nucleosyl)-tetraphosphatase (symmetrical): apaH (BPP3927).
  ATP => 3',5'-Cyclic AMP. ATP <=> 3',5'-Cyclic AMP + Diphosphate (R00089, EC 4.6.1.1). Catalysed by bifunctional hemolysin/adenylate cyclase: cyaA (BPP0321).
  dGTP => dGMP. dGTP + H2O <=> dGMP + Diphosphate (R01855, EC 3.6.1.-). Catalysed by XTP/dITP diphosphohydrolase: BPP2990.
  dGMP <=> Deoxyguanosine. dGMP + H2O <=> Deoxyguanosine + Orthophosphate (R01968, EC 3.1.3.5). Catalysed by 5'-nucleotidase: BPP0431; 5'/3'-nucleotidase: surE.
  dGMP <=> dGDP. ATP + dGMP <=> ADP + dGDP (R02090, EC 2.7.4.8). Catalysed by guanylate kinase: gmK.
  N6-Succino-2-amino-2'-deoxyadenylate => dZMP. N6-Succino-2-amino-2'-deoxyadenylate <=> dZMP + Fumarate (R12851, EC 4.3.2.2). Catalysed by adenylosuccinate lyase: purB.
  dZMP => dZDP. dZMP + ATP <=> dZDP + ADP (R12852, EC 2.7.4.8). Catalysed by guanylate kinase: gmK.
  dZDP => dZTP. dZDP + ATP <=> dZTP + ADP (R12853, EC 2.7.4.6). Catalysed by nucleoside-diphosphate kinase: ndk.
  dGTP => Deoxyguanosine. dGTP + H2O <=> Deoxyguanosine + Triphosphate (R01856, EC 3.1.5.1). Catalysed by dGTPase: BPP0073.
  GTP => Guanosine 3'-diphosphate 5'-triphosphate. ATP + GTP <=> AMP + Guanosine 3'-diphosphate 5'-triphosphate (R00429, EC 2.7.6.5). Catalysed by GTP diphosphokinase / guanosine-3',5'-bis(diphosphate) 3'-diphosphatase: spoT (BPP3007).
  Guanosine 3'-diphosphate 5'-triphosphate <=> Guanosine 3',5'-bis(diphosphate). Guanosine 3'-diphosphate 5'-triphosphate + H2O <=> Guanosine 3',5'-bis(diphosphate) + Orthophosphate (R03409, EC 3.6.1.11, 3.6.1.40). Catalysed by exopolyphosphatase / guanosine-5'-triphosphate,3'-diphosphate pyrophosphatase: ppx (BPP2071).
  Guanosine 3',5'-bis(diphosphate) <=> GDP. Guanosine 3',5'-bis(diphosphate) + H2O <=> GDP + Diphosphate (R00336, EC 3.1.7.2). Catalysed by GTP diphosphokinase / guanosine-3',5'-bis(diphosphate) 3'-diphosphatase: spoT.
  IDP <=> ITP. ATP + IDP <=> ADP + ITP (R00722, EC 2.7.4.6). Catalysed by nucleoside-diphosphate kinase: ndk.
  ITP => IMP. ITP + H2O <=> IMP + Diphosphate (R00720, EC 3.6.1.66). Catalysed by XTP/dITP diphosphohydrolase: BPP2990.
  ADP-ribose => D-Ribose 5-phosphate. ADP-ribose + H2O <=> AMP + D-Ribose 5-phosphate (R01054, EC 3.6.1.13, 3.6.1.-). Catalysed by ADP-ribose diphosphatase: BPP1810.
  alpha-D-Ribose 1-phosphate <=> D-Ribose 5-phosphate (R01057, EC 5.4.2.2). Catalysed by phosphomannomutase / phosphoglucomutase: pgm (BPP0800), pgm (BPP2349).
  XTP => Xanthosine 5'-phosphate. XTP + H2O <=> Xanthosine 5'-phosphate + Diphosphate (R02720, EC 3.6.1.66). Catalysed by XTP/dITP diphosphohydrolase: BPP2990.
  dIDP <=> dITP. ATP + dIDP <=> ADP + dITP (R03530, EC 2.7.4.6). Catalysed by nucleoside-diphosphate kinase: ndk.
  dITP => 2'-Deoxyinosine 5'-phosphate. dITP + H2O <=> 2'-Deoxyinosine 5'-phosphate + Diphosphate (R03531, EC 3.6.1.66). Catalysed by XTP/dITP diphosphohydrolase: BPP2990.
  3'-AMP => Adenosine. 3'-AMP + H2O <=> Adenosine + Orthophosphate (R01562, EC 3.1.3.6). Catalysed by 5'/3'-nucleotidase: surE.
  Guanosine 3'-phosphate => Guanosine. Guanosine 3'-phosphate + H2O <=> Guanosine + Orthophosphate (R02148, EC 3.1.3.6). Catalysed by 5'/3'-nucleotidase: surE.
  Sulfate => Adenylyl sulfate. ATP + Sulfate <=> Diphosphate + Adenylyl sulfate (R00529, EC 2.7.7.4). Catalysed by sulfate adenylyltransferase subunit 1: cysN (BPP1661); sulfate adenylyltransferase subunit 2: cysD (BPP1660).

[Modules complete in this genome]
  De novo purine biosynthesis, PRPP + glutamine => IMP (M00048)
  Adenine ribonucleotide biosynthesis, IMP => ADP,ATP (M00049)
  Guanine ribonucleotide biosynthesis, IMP => GDP,GTP (M00050)
  Deoxyribonucleotide biosynthesis, ADP/GDP/CDP/UDP => dATP/dGTP/dCTP/dUTP (M00053)
  PRPP biosynthesis, ribose-5P => PRPP (M00005)
